Organism: Marinobacter daqiaonensis. Proteins placed by automatic annotation (unreviewed entries).

Sub-pathway: L-homocysteine from S-adenosyl-L-homocysteine
Step 1 of 1: adenosylhomocysteinase (EC 3.13.2.1). Genes: ahcY (SAMN05216203_1359, A0A1I6HMQ9)
  S-adenosyl-L-homocysteine + H2O = L-homocysteine + adenosine [RHEA:21708]

Pathway: L-homocysteine biosynthesis (amino-acid biosynthesis) in Marinobacter daqiaonensis.
